A KEGG organism pathway
Organism: Arsenophonus apicola ArsBeeUS (Prokaryotes > Bacteria > Enterobacteria > Arsenophonus)
Projected from a reference pathway through KEGG orthologs, so not all of it need apply to this organism.
Only part of this genome's gene assignments is listed here.

[Reactions]
- alpha-Aminopropiononitrile => Alanine. alpha-Aminopropiononitrile + 2 H2O <=> Alanine + Ammonia (R03542, EC 3.5.5.1). Catalysed by nitrilase: LDL57_01250.
- gamma-Amino-gamma-cyanobutanoate => Glutamate. gamma-Amino-gamma-cyanobutanoate + 2 H2O <=> Glutamate + Ammonia (R01887, EC 3.5.5.1). Catalysed by nitrilase: LDL57_01250.
- L-Aspartate => L-Asparagine. ATP + L-Aspartate + Ammonia <=> AMP + Diphosphate + L-Asparagine (R00483, EC 6.3.1.1). Catalysed by aspartate--ammonia ligase: asnA (LDL57_00110).
- L-Asparagine => L-Aspartate. L-Asparagine + H2O <=> L-Aspartate + Ammonia (R00485, EC 3.5.1.1). Catalysed by L-asparaginase: ansB (LDL57_03050), ansA (LDL57_07610), ansB (LDL57_10215).
- Glycine <=> L-Serine. 5,10-Methylenetetrahydrofolate + Glycine + H2O <=> Tetrahydrofolate + L-Serine (R00945, EC 2.1.2.1). Catalysed by glycine hydroxymethyltransferase: LDL57_04410.

The pathway described above: Cyanoamino acid metabolism - Arsenophonus apicola ArsBeeUS
KEGG pathway aet00460
Class: Metabolism > Metabolism of other amino acids
